Organism: Xenopus tropicalis

Ligands in cell-cell communication lists:
apoe: listed by ConnectomeDB2025; inferred from the human pair; PMID 9832610
dkk1: listed by ConnectomeDB2025; inferred from the human pair; PMID 11448771
selenop1: listed by ConnectomeDB2025; inferred from the human pair; PMID 37166989
sostdc1: listed by ConnectomeDB2025; inferred from the human pair; PMID 15778503
tgm2: listed by ConnectomeDB2025; inferred from the human pair; PMID 18405667
wnt1: listed by ConnectomeDB2025; inferred from the human pair; PMID 11336703, 33545636
wnt10b: listed by ConnectomeDB2025; inferred from the human pair; PMID 25802278
wnt16: listed by ConnectomeDB2025; inferred from the human pair; PMID 26861315
wnt2: listed by ConnectomeDB2025; inferred from the human pair; PMID 33545636
wnt3: listed by ConnectomeDB2025; inferred from the human pair; PMID 33236989
wnt3a: listed by ConnectomeDB2025; inferred from the human pair; PMID 11336703
wnt4: listed by ConnectomeDB2025; inferred from the human pair; PMID 31216173
wnt5a: listed by ConnectomeDB2025; inferred from the human pair; PMID 35295855
wnt7a: listed by ConnectomeDB2025; inferred from the human pair; PMID 30304675
wnt7b: listed by ConnectomeDB2025; inferred from the human pair; PMID 15923619, 33545636
wnt9a: listed by ConnectomeDB2025; inferred from the human pair; PMID 33545636
wnt9b: listed by ConnectomeDB2025; inferred from the human pair; PMID 22433869

Receptor: lrp5